Organism: Mus musculus (translated from human by orthology)
Evidence: text mining, prediction, high-throughput screens or automatic expansion of pathway diagrams; not curated as such by hand

Text-mined or predicted regulation:
Transcription factors without a cited paper, each regulates transcription of [this gene product]: Cebpa, E2f1, Ets1, Fos, Foxa1, Gata2, Gata3, Hnf4a, Runx1, Stat1, Tal1, Tfap2c [PAZAR, DoRothEA confidence D]; Ctcf [ARACNe-GTEx, PAZAR, DoRothEA confidence D]; Mitf [HOCOMOCO, PAZAR, DoRothEA confidence C]

Target: Gnpda1
Identifier: O88958
Protein name: Glucosamine-6-phosphate deaminase 1